Tetrahydrofolate interconversion in Desulfomicrobium orale DSM 12838

Class: One-carbon metabolism. Proteins placed by automatic annotation (unreviewed entries).

Member: glycine hydroxymethyltransferase (EC 2.1.2.1). Genes: glyA (AXF15_06365, A0A109W5V9)
  (6R)-5,10-methylene-5,6,7,8-tetrahydrofolate + glycine + H2O = (6S)-5,6,7,8-tetrahydrofolate + L-serine [RHEA:15481]
Member: methylenetetrahydrofolate reductase (NADH) (EC 1.5.1.54); methylenetetrahydrofolate reductase [NAD(P)H] (EC 1.5.1.20). Genes: AXF15_11925 (A0A0X8JRL7)
  (6S)-5-methyl-5,6,7,8-tetrahydrofolate + NAD(+) = (6R)-5,10-methylene-5,6,7,8-tetrahydrofolate + NADH + H(+) [RHEA:19821]
Member: formate--tetrahydrofolate ligase (EC 6.3.4.3). Genes: fhs (AXF15_04730, A0A0X8JS45)
  (6S)-5,6,7,8-tetrahydrofolate + formate + ATP = (6R)-10-formyltetrahydrofolate + ADP + phosphate [RHEA:20221]
Member: methylenetetrahydrofolate dehydrogenase (NADP(+)) (EC 1.5.1.5); methenyltetrahydrofolate cyclohydrolase (EC 3.5.4.9). Genes: folD (AXF15_03560, A0A0X8JP11)
  (6R)-5,10-methylene-5,6,7,8-tetrahydrofolate + NADP(+) = (6R)-5,10-methenyltetrahydrofolate + NADPH [RHEA:22812]
  (6R)-5,10-methenyltetrahydrofolate + H2O = (6R)-10-formyltetrahydrofolate + H(+) [RHEA:23700]
Member: methenyltetrahydrofolate cyclohydrolase (EC 3.5.4.9); methylenetetrahydrofolate dehydrogenase (NADP(+)) (EC 1.5.1.5). Genes: folD (AXF15_04725, A0A109W5S1)
  (6R)-5,10-methenyltetrahydrofolate + H2O = (6R)-10-formyltetrahydrofolate + H(+) [RHEA:23700]
  (6R)-5,10-methylene-5,6,7,8-tetrahydrofolate + NADP(+) = (6R)-5,10-methenyltetrahydrofolate + NADPH [RHEA:22812]
